Glutathione metabolism - Enterococcus lactis
KEGG pathway elac00480
Organism: Enterococcus lactis (Prokaryotes > Bacteria > Bacilli > Enterococcus)
Projected from a reference pathway through KEGG orthologs, so not all of it need apply to this organism.
Class: Metabolism > Metabolism of other amino acids

[Glutathione biosynthesis, glutamate => glutathione (module M00118, partly present)]
Step 1: L-Glutamate => gamma-L-Glutamyl-L-cysteine. ATP + L-Glutamate + L-Cysteine <=> ADP + Orthophosphate + gamma-L-Glutamyl-L-cysteine (R00894, EC 6.3.2.2). Catalysed by glutamate---cysteine ligase: gshAB (I4Q40_00580).
Step 2: gamma-L-Glutamyl-L-cysteine => Glutathione. ATP + gamma-L-Glutamyl-L-cysteine + Glycine <=> ADP + Orthophosphate + Glutathione (R00497, EC 6.3.2.3). Catalysed by glutamate---cysteine ligase / glutathione synthase: gshAB.

[Further reactions]
NADPH + Glutathione disulfide => NADP+ + Glutathione. 2 Glutathione + NADP+ <=> Glutathione disulfide + NADPH + H+ (R00115, EC 1.8.1.7). Catalysed by glutathione reductase (NADPH): I4Q40_08035, gor (I4Q40_12980).
Glutathione => Glutathione disulfide. Hydrogen peroxide + 2 Glutathione <=> Glutathione disulfide + 2 H2O (R00274, EC 1.11.1.9). Catalysed by glutathione peroxidase: I4Q40_02435.
NADP+ => NADPH. 6-Phospho-D-gluconate + NADP+ <=> D-Ribulose 5-phosphate + CO2 + NADPH + H+ (R01528, EC 1.1.1.44). Catalysed by 6-phosphogluconate dehydrogenase: gndA (I4Q40_08825).
NADP+ => NADPH. beta-D-Glucose 6-phosphate + NADP+ <=> D-Glucono-1,5-lactone 6-phosphate + NADPH + H+ (R02736, EC 1.1.1.363, 1.1.1.49). Catalysed by glucose-6-phosphate 1-dehydrogenase: I4Q40_09760.
